EMBL GEMs Mycobacterium kansasii ATCC 12478: Nitrogen metabolism
Organism: Mycobacterium kansasii ATCC 12478
9 reactions and 11 genes.
The model file names no subsystems; reactions are grouped by the subsystem or pathway that their identifiers have in BiGG, VMH, KEGG or MetaCyc, so a group may be only a fragment of its pathway.

reaction | equation | compartment | EC | gene rule | PMID
ALLTN: Allantoinase | Allantoin + H2O → Allantoate + H+ | cytosol | 3.5.2.5 | MKAN_RS17265 [WP_023370316_1] or MKAN_RS23105 [WP_042312883_1] | -
CYNTAH: Cyanate aminohydrolase | Cyanate + 3 H+ + Bicarbonate → 2 CO2 + Ammonium | cytosol | 4.2.1.104 | cynS [WP_023370788_1] | -
H2CO3D: Carboxylic acid dissociation | CO2 + H2O ⇌ Carbonic acid | cytosol | - | MKAN_RS11710 [WP_023368498_1] or MKAN_RS20180 [WP_023371501_1] | -
NODOx: Nitric oxide dioxygenase | NADH + 2 Nitric oxide + 2 O2 → H+ + NAD+ + 2 Nitrate | cytosol | 1.14.12.17 | MKAN_RS15180 [WP_023369455_1] | -
NAR_syn: Ferredoxin-nitrate reductase | 2 H+ + Nitrate + 2 Reduced ferredoxin → H2O + Nitrite + 2 Oxidized ferredoxin | cytosol | 1.7.7.2 | MKAN_RS04440 [WP_036393055_1] | -
NTRIRx: Nitrite reductase (NADH) | 4 H+ + 3 NADH + Nitrite → H2O + 3 NAD+ + Ammonium hydroxide | cytosol | - | nirB [WP_023369814_1] and nirD [WP_023369816_1] and MKAN_RS03710 [WP_036393297_1] | -
NTRIRy: Nitrite reductase (NADPH) | 4 H+ + 3 NADPH + Nitrite → H2O + 3 NADP+ + Ammonium hydroxide | cytosol | 1.7.1.4 | nirB [WP_023369814_1] and nirD [WP_023369816_1] and MKAN_RS03710 [WP_036393297_1] | -
NORZpp: Nitric Oxide reductase (cytochrome b) periplasmic | Menaquinol 8 [cytosol] + 2 Nitric oxide [periplasm] → Menaquinone 8 [cytosol] + H2O [periplasm] + Nitrous oxide [periplasm] | several | - | MKAN_RS21400 [WP_023371950_1] | -
UGLYCH: Ureidoglycolate hydrolase | 2 H+ + H2O + (-)-Ureidoglycolate → CO2 + Glyoxylate + 2 Ammonium | cytosol | 3.5.3.19 | - | -

Genes: MKAN_RS17265, MKAN_RS23105, cynS, MKAN_RS11710, MKAN_RS20180, MKAN_RS04440, MKAN_RS15180, MKAN_RS21400, nirB, nirD, MKAN_RS03710